Organism: Oryza sativa ssp. japonica
Source: MapMan bin assignment (PLAZA 5.0)

Genes assigned to this bin (2):
- LOC4328874 (sodium/calcium exchanger NCL2-like)
- NCL1 (sodium/calcium exchanger NCL1-like)

MapMan bin: Solute transport > carrier-mediated transport > CDF superfamily > CaCA family > cation exchanger (NCL/EF-CAX)
Identifier: 24.2.9.1.4
Parent bin: Solute transport > carrier-mediated transport > CDF superfamily > CaCA family
